Cytoskeleton organisation > actin and tubulin folding > post-CCT Tubulin folding pathway > TFC tubulin folding cofactors > cofactor (TFC-B)
Gossypium hirsutum, MapMan bin assignment (PLAZA 5.0)

Identifier: 20.3.3.1.2
Parent bin: Cytoskeleton organisation > actin and tubulin folding > post-CCT Tubulin folding pathway > TFC tubulin folding cofactors

Genes assigned to this bin (4):
Gohir.A04G092832 Gohir.A13G100300 Gohir.D04G132100 Gohir.D13G103900
